Solute transport > carrier-mediated transport > phosphate transporter (PHT2)
Amborella trichopoda, MapMan bin assignment (PLAZA 5.0)

Identifier: 24.2.17
Parent bin: Solute transport > carrier-mediated transport

Genes assigned to this bin (2):
- ATR0824G202
- ATR0730G048
